A KEGG organism pathway
Organism: Paracoccidioides brasiliensis (Eukaryotes > Fungi > Ascomycetes > Eurotiomycetes)
Projected from a reference pathway through KEGG orthologs, so not all of it need apply to this organism.

Interactions and regulation (reference wiring, genes placed by orthology)
* Key: -> activation, -| inhibition, => induced expression, =| repressed expression, --- binding, -+- dissociation, ..> indirect effect, -/- lost interaction, ... state change.
* PADG_06180 [NCBP1] --- PADG_05199 [NCBP2]; PADG_07272 [UPF1]
* PADG_05520 [CLP1] --- PADG_08101 [PCF11]
* the complex of PADG_04983 [FIP1L1] + PADG_06576 [CPSF3] + PADG_08144 [CPSF2] + PADG_02428 [CPSF1] + PADG_07745 [CPSF4] --- the complex of PADG_05221 [PFS2] + PADG_05646 [WDR82] + PADG_07846 [MPE1] + PADG_04047 [PPP1C]/PADG_08685 [PPP1C] + PADG_07602 [SSU72]
* PADG_04028 [NXF] --- PADG_04117 [NXT1_2]
* PADG_02464 [SYMPK] --- the complex of PADG_03788 [CSTF2] + PADG_00717 [CSTF3]
* PADG_03836 [MSI] --- PADG_07884 [PABPC]
* PADG_05879 [ETF1] --- the complex of PADG_07272 [UPF1] + PADG_07073 [UPF2] + PADG_05087 [UPF3]
* the complex of PADG_07272 [UPF1] + PADG_07073 [UPF2] + PADG_05087 [UPF3] --- PADG_03531 [ERF3]
* PADG_03531 [ERF3] --- PADG_07884 [PABPC]
* PADG_03560 [HBS1] --- PADG_07605 [PELO]

Genes
* PADG_06180: uncharacterized protein [K12882]
* PADG_05199: nuclear cap-binding protein subunit 2 [K12883]
* PADG_05087: uncharacterized protein [K14328]
* PADG_04436: uncharacterized protein [K12876]
* PADG_02874: uncharacterized protein [K12877]
* PADG_05787: ATP-dependent RNA helicase FAL1 [K13025; EC 5.6.2.7]
* PADG_00285: uncharacterized protein [K14325]
* PADG_07285: uncharacterized protein [K12881]
* PADG_05034: uncharacterized protein [K12881]
* PADG_03283: ATP-dependent RNA helicase DBP5 [K18655; EC 5.6.2.7]
* PADG_02864: uncharacterized protein [K18723]
* PADG_04028: uncharacterized protein [K14284]
* PADG_04117: uncharacterized protein [K14285]
* PADG_04672: ATP-dependent RNA helicase SUB2 [K12812; EC 5.6.2.7]
* PADG_03698: uncharacterized protein [K14294]
* PADG_11710: uncharacterized protein [K13171]
* PADG_08499: mRNA cap guanine-N7 methyltransferase [K00565; EC 2.1.1.56]
* PADG_03018: uncharacterized protein [K14396]
* PADG_11424: uncharacterized protein [K14397]
* PADG_06697: polynucleotide adenylyltransferase PAP1 [K14376; EC 2.7.7.19]
* PADG_05520: cleavage polyadenylation factor subunit CLP1 [K14399; EC 2.7.1.78]
* PADG_08101: uncharacterized protein [K14400]
* PADG_02428: cleavage/polyadenylation factor CFT1 [K14401]
* PADG_08144: cleavage polyadenylation factor subunit CFT2 [K14402]
* PADG_06576: endoribonuclease ysh1 [K14403; EC 3.1.27.-]
* PADG_07745: mRNA 3'-end-processing protein yth1 [K14404]
* PADG_04983: cleavage polyadenylation factor subunit FIP1 [K14405]
* PADG_07846: cleavage polyadenylation factor subunit MPE1 [K15541]
* PADG_05221: polyadenylation factor subunit 2 [K15542]
* PADG_05646: WD-repeat containing protein SWD2 [K14962]
* PADG_04047: serine/threonine-protein phosphatase PP1 [K06269; EC 3.1.3.16]
* PADG_08685: uncharacterized protein [K06269; EC 3.1.3.16]
* PADG_07602: RNA polymerase II subunit A domain phosphatase ssu72 [K15544; EC 3.1.3.16]
* PADG_03788: uncharacterized protein [K14407]
* PADG_00717: cleavage polyadenylation factor subunit RNA14 [K14408]
* PADG_02464: RNA-processing protein PTA1 [K06100]
* PADG_03836: uncharacterized protein [K14411]
* PADG_07884: polyadenylate-binding protein, cytoplasmic and nuclear [K13126]
* PADG_05879: eukaryotic peptide chain release factor subunit 1 [K03265]
* PADG_03531: translation termination factor GTPase eRF3 [K03267]
* PADG_07272: uncharacterized protein [K14326; EC 5.6.2.5, 5.6.2.3]
* PADG_07073: uncharacterized protein [K14327]
* PADG_04974: serine/threonine-protein phosphatase PP2A catalytic subunit [K04382; EC 3.1.3.16]
* PADG_01405: protein phosphatase 2A structural subunit TPD3 [K03456]
* PADG_02588: protein phosphatase 2A regulatory subunit CDC55 [K04354]
* PADG_05768: protein phosphatase 2A regulatory subunit RTS1 [K11584]
* PADG_03560: translation elongation factor Tu [K14416]
* PADG_07605: mRNA surveillance protein pelota [K06965]

Name of this pathway: mRNA surveillance pathway - Paracoccidioides brasiliensis
KEGG pathway pbn03015
Class: Genetic Information Processing > Translation

The mRNA surveillance pathway is a quality control mechanism that detects and degrades abnormal mRNAs. These pathways include nonsense-mediated mRNA decay (NMD), nonstop mRNA decay (NSD), and no-go decay (NGD). NMD is a mechanism that eliminates mRNAs containing premature translation-termination codons (PTCs). In vertebrates, PTCs trigger efficient NMD when located upstream of an exon junction complex (EJC). Upf3, together with Upf1 and Upf2, may signal the presence of the PTC to the 5'end of the transcript, resulting in decapping and rapid exonucleolytic digestion of the mRNA. In the NSD pathway, which targets mRNAs lacking termination codons, the ribosome is believed to translate through the 3' untranslated region and stall at the end of the poly(A) tail. NSD involves an eRF3-like protein, Ski7p, which is hypothesized to bind the empty A site of the ribosome and recruit the exosome to degrade the mRNA from the 3' end. NGD targets mRNAs with stalls in translation elongation for endonucleolytic cleavage in a process involving the Dom34 and Hbs1 proteins.
